Organism: Ceratophyllum demersum
Source: MapMan bin assignment (PLAZA 5.0)

Genes assigned to this bin (1):
- CDE03G0204

MapMan bin: Protein biosynthesis > ribosome biogenesis > rRNA biosynthesis > post-transcriptional rRNA modification > pseudouridylation > rRNA pseudouridine synthase (RsuA)
Identifier: 17.1.1.2.2.2
Parent bin: Protein biosynthesis > ribosome biogenesis > rRNA biosynthesis > post-transcriptional rRNA modification > pseudouridylation
